Organism: Oryza alta
Source: MapMan bin assignment (PLAZA 5.0)

Genes assigned to this bin (2):
- GWHGAZTO027028
- GWHGAZTO076910

MapMan bin: Vesicle trafficking > post-Golgi trafficking > vesicle tethering > TRAPP-III-complex-specific components > component TRAPPC8/TRS85
Identifier: 22.3.4.7.1
Parent bin: Vesicle trafficking > post-Golgi trafficking > vesicle tethering > TRAPP-III-complex-specific components
